Exopolysaccharide biosynthesis - Streptomyces spectabilis
KEGG pathway sspb00543
Organism: Streptomyces spectabilis (Prokaryotes > Bacteria > Actinomycetota > Streptomyces)
Derived from the reference map by orthology, which does not show that the pathway is active here.
Class: Metabolism > Glycan biosynthesis and metabolism

Extracellular polysaccharides or exopolysaccharides (EPS) are diverse macromolecules synthesized by microorganisms and secreted into the surrounding environment. Major parts of biofilms for bacterial communities are formed by exopolysaccharides, such as colonic acid, alginate, Psl polysaccharide, poly-N-acetyl-glucosamine and vibrio polysaccharide. Other examples of EPSs include amylovoran and stewartan in plant-pathogenic bacteria, as well as industrially used xanthan.

Genes:
CP982_28450: undecaprenyl/decaprenyl-phosphate alpha-N-acetylglucosaminyl 1-phosphate transferase [K02851; EC 2.7.8.33, 2.7.8.35]
